MapMan bin: Phytohormone action > signalling peptides > CRP (cysteine-rich-peptide) category > EPF/EPFL-peptide activity
Species: Spirodela polyrhiza
Database: MapMan bin assignment (MapMan store resource 545)
Identifier: 11.10.2.3
Parent bin: Phytohormone action > signalling peptides > CRP (cysteine-rich-peptide) category
Child terms with annotated genes: Phytohormone action > signalling peptides > CRP (cysteine-rich-peptide) category > EPF/EPFL-peptide activity > EPF/EPFL-precursor polypeptide (10); Phytohormone action > signalling peptides > CRP (cysteine-rich-peptide) category > EPF/EPFL-peptide activity > ERF-peptide receptor (ER) (2); Phytohormone action > signalling peptides > CRP (cysteine-rich-peptide) category > EPF/EPFL-peptide activity > EPF-peptide co-receptor (TMM) (2)

Phytohormone action > signalling peptides > CRP (cysteine-rich-peptide) category > EPF/EPFL-peptide activity > EPF/EPFL-precursor polypeptide (10):
spipo2g0017500, spipo14g0058800, spipo15g0016100, spipo24g0023900, spipo15g0006400, spipo7g0057500, spipo2g0108500, spipo0g0097700, spipo29g0014100, spipo24g0002300

Phytohormone action > signalling peptides > CRP (cysteine-rich-peptide) category > EPF/EPFL-peptide activity > ERF-peptide receptor (ER) (2):
- spipo11g0029800
- spipo15g0047400

Phytohormone action > signalling peptides > CRP (cysteine-rich-peptide) category > EPF/EPFL-peptide activity > EPF-peptide co-receptor (TMM) (2):
spipo18g0010300, spipo19g0002000
